A KEGG organism pathway
Organism: Ruegeria pomeroyi (Prokaryotes > Bacteria > Alphaproteobacteria > Ruegeria)
Projected from a reference pathway through KEGG orthologs, so not all of it need apply to this organism.

Interactions and regulation (reference wiring, genes placed by orthology):
  Key: -> activation, -| inhibition, => induced expression, =| repressed expression, --- binding, -+- dissociation, ..> indirect effect, -/- lost interaction, ... state change.
  SPO2024 [iscS] -> SPO3719 [TST]
  SPO2024 [iscS] -> SPO1895 [tusA]
  moaD/SPOA0415 [moaD] --- SPO0049 [moeZR]
  moaD/SPOA0415 [moaD] -> SPO3633 [MOCS2B]
  SPO2024 [iscS] -> SPO0049 [moeZR]

Genes:
  SPO2024: Aminotransferase [K04487; EC 2.8.1.7]
  SPO3719: thiosulfate sulfurtransferase, putative [K01011; EC 2.8.1.1, 2.8.1.2]
  SPO1895: SirA family protein [K04085; EC 2.8.1.-]
  trmU (SPO1677): tRNA (5-methylaminomethyl-2-thiouridylate)-methyltransferase [K00566; EC 2.8.1.13]
  SPO3633: molybdopterin converting factor, subunit 2 [K03635; EC 2.8.1.12]
  SPO2799: molybdenum cofactor biosynthesis protein A [K03639; EC 4.1.99.22]
  moaD (SPO3634): molybdopterin converting factor, subunit 1 [K03636]
  SPOA0415: hypothetical protein [K03636]
  SPO0049: thiamine biosynthesis protein ThiF [K21147; EC 2.7.7.80, 2.7.7.-, 2.8.1.11, 2.8.1.-]
  moaC (SPO2152): molybdenum cofactor biosynthesis protein C [K03637; EC 4.6.1.17]
  SPO0291: molybdenum cofactor biosynthesis protein B [K03638; EC 2.7.7.75]
  thiS (SPO0046a): thiamine biosynthesis protein ThiS [K03154]

The pathway described above: Sulfur relay system - Ruegeria pomeroyi
KEGG pathway sil04122
Class: Genetic Information Processing > Folding, sorting and degradation

Ubiquitin and ubiquitin-like proteins (Ubls) are signalling messengers that control many cellular functions, such as cell proliferation, apoptosis, and DNA repair. It is suggested that Ub-protein modification evolved from prokaryotic sulfurtransfer systems. Molybdenum cofactor (Moco) and thiamin are sulfur-containing cofactors whose biosynthesis includes a key sulfur transfer step that uses unique sulfur carrier proteins, MoaD and ThiS. Ubiquitin, MoaD, and ThiS are all structurally related proteins whose C-termini are activated through adenylation by homologous E1-like enzymes. s2T biosynthesis may share similar chemistry with Moco and thiamin synthesis. In Saccharomyces cerevisiae, Urm1 and Uba4 function as part of a ubl protein conjugation system, though they have sequence homology to bacterial sulfur-transfer enzymes and the ability to function in sulfur transfer.
